Organism: Haliscomenobacter hydrossis DSM 1100. Proteins placed by automatic annotation (unreviewed entries).

Member: anhydro-N-acetylmuramic acid kinase (EC 2.7.1.170). Genes: anmK (Halhy_2649, F4KZT2)
  1,6-anhydro-N-acetyl-beta-muramate + ATP + H2O = N-acetyl-D-muramate 6-phosphate + ADP + H(+) [RHEA:24952]

Pathway: 1,6-anhydro-N-acetylmuramate degradation (amino-sugar metabolism) in Haliscomenobacter hydrossis DSM 1100.
